One subsystem of EMBL GEMs Verminephrobacter aporrectodeae subsp tuberculatae At4, a genome-scale metabolic model of Verminephrobacter aporrectodeae subsp tuberculatae At4: 72 reactions and 44 genes.
The model file names no subsystems; reactions are grouped by the subsystem or pathway that their identifiers have in BiGG, VMH, KEGG or MetaCyc, so a group may be only a fragment of its pathway.

- AMP + ATP ⇌ 2 ADP in the cytosol. Adenylate kinase (EC 2.7.4.3), encoded by WP_010105654.1.
- AMP + GTP ⇌ ADP + GDP in the cytosol. Adentylate kinase (GTP) (EC 2.7.4.4), encoded by WP_010105654.1.
- ATP → CAMP + Diphosphate in the cytosol. Adenylate cyclase (EC 4.6.1.1), no gene assigned.
- CAMP + H2O → AMP + H+ in the cytosol. 3',5'-cyclic-nucleotide phosphodiesterase (EC 3.1.4.53), encoded by WP_010100960.1.
- AMP + H2O → Adenine + Alpha-D-Ribose 5-phosphate in the cytosol. AMP nucleosidase (EC 3.2.2.4), encoded by WP_010107609.1.
- Adenine + H+ + H2O → Hypoxanthine + Ammonium in the cytosol. Adenine deaminase (EC 3.5.4.2), encoded by WP_010103950.1.
- H2O + Hypoxanthine + NAD+ → H+ + NADH + Xanthine in the cytosol. Hypoxanthine dehydrogenase (EC 1.17.1.4), encoded by WP_040892236.1.
- H2O + NAD+ + Xanthine → H+ + NADH + Urate in the cytosol. Xanthine dehydrogenase (EC 1.17.1.4), encoded by WP_040892236.1.
- 5-Phospho-alpha-D-ribose 1-diphosphate + Xanthine → Diphosphate + Xanthosine 5'-phosphate in the cytosol. Xanthine phosphoribosyltransferase (EC 2.4.2.8), encoded by WP_010105455.1.
- H2O + Xanthosine 5'-phosphate → Phosphate + Xanthosine in the cytosol. 5'-nucleotidase (XMP) (EC 3.1.3.5), encoded by WP_010100687.1.
- Hypoxanthine + 5-Phospho-alpha-D-ribose 1-diphosphate → IMP + Diphosphate in the cytosol. Hypoxanthine phosphoribosyltransferase (Hypoxanthine) (EC 2.4.2.8), encoded by WP_010105455.1.
- H2O + IMP → Inosine + Phosphate in the cytosol. 5'-nucleotidase (IMP) (EC 3.1.3.5), encoded by WP_010100687.1.
- H2O + Inosine → Hypoxanthine + D-Ribose in the cytosol. Inosine hydrolase (EC 3.2.2.8), no gene assigned.
- Deoxyinosine + Phosphate ⇌ 2-Deoxy-D-ribose 1-phosphate + Hypoxanthine in the cytosol. Purine-nucleoside phosphorylase (Deoxyinosine) (EC 2.4.2.4), no gene assigned.
- 2 ATP + H+ → P1,P4-Bis(5'-adenosyl) tetraphosphate + Diphosphate in the cytosol. Ap4A synthetase (EC 2.7.7), encoded by WP_010101105.1.
- P1,P4-Bis(5'-adenosyl) tetraphosphate + H2O → 2 ADP + 2 H+ in the cytosol. Ap4A hydrolase (EC 3.6.1.41), encoded by WP_029554148.1.
- ATP + H+ + H2O → ITP + Ammonium in the cytosol. ATP amine hydrolysis (spontaneous) (EC 3.5.4.18), spontaneous (no gene).
- AMP + ITP ⇌ ADP + IDP in the cytosol. Adentylate kinase (ITP), encoded by WP_010105654.1.
- H2O + ITP → H+ + IDP + Phosphate in the cytosol. Nucleoside-triphosphatase (ITP) (EC 3.6.1.5), encoded by WP_010104701.1.
- H2O + ITP → H+ + IMP + Diphosphate in the cytosol. Nucleoside triphosphate pyrophosphorylase (itp) (EC 3.6.1.8), encoded by WP_010105466.1.
- Cytosine + H+ + H2O → Ammonium + Uracil in the cytosol. Cytosine deaminase (EC 3.5.4.1), encoded by WP_010106363.1.
- 5-Phospho-alpha-D-ribose 1-diphosphate + Uracil → Diphosphate + UMP in the cytosol. Uracil phosphoribosyltransferase (EC 2.4.2.9), encoded by WP_010100520.1 or WP_010103973.1.
- H2O + UMP → Phosphate + Uridine in the cytosol. 5'-nucleotidase (UMP) (EC 3.1.3.5), encoded by WP_010100687.1.
- ATP + UMP ⇌ ADP + UDP in the cytosol. UMP kinase (EC 2.7.4.4), encoded by WP_010105951.1.
- 2 GTP → 2 Diphosphate + Cyclic diguanosine monophosphate in the cytosol. Diguanylate cyclase, encoded by WP_010100040.1 or WP_010101386.1 or WP_010101452.1 or WP_010103022.1 or WP_010103120.1 or WP_010103122.1 or WP_010104691.1 or WP_010105010.1 or WP_010106103.1 or WP_010108060.1 or WP_029554415.1 or WP_081479802.1.
- GTP + H+ + H2O → Ammonium + XTP in the cytosol. GTP amine hydrolysis (spontaneous), spontaneous (no gene).
- H2O + XTP → H+ + Diphosphate + Xanthosine 5'-phosphate in the cytosol. Nucleoside triphosphate pyrophosphorylase (xtp) (EC 3.6.1.66), encoded by WP_010105466.1.
- Guanine + 5-Phospho-alpha-D-ribose 1-diphosphate → GMP + Diphosphate in the cytosol. Guanine phosphoribosyltransferase (EC 2.4.2.8), encoded by WP_010105455.1.
- ATP + GMP ⇌ ADP + GDP in the cytosol. Guanylate kinase (GMP:ATP) (EC 2.7.4.8), encoded by WP_010105483.1 or WP_010107638.1.
- GMP + H2O → Guanosine + Phosphate in the cytosol. 5'-nucleotidase (GMP) (EC 3.1.3.5), encoded by WP_010100687.1.
- ATP + Guanosine → ADP + GMP + H+ in the cytosol. Guanosine kinase (EC 2.7.1.73), no gene assigned.
- H2O + 5-Phosphoguanylyl(3->5)guanosine → 2 GMP + H+ in the cytosol. Linear diguanylate phosphodiesterase, no gene assigned.
- ATP + GDP ⇌ ADP + GTP in the cytosol. Nucleoside-diphosphate kinase (ATP:GDP) (EC 2.7.4.6), encoded by WP_010105107.1 or WP_010105654.1.
- ATP + UDP ⇌ ADP + UTP in the cytosol. Nucleoside-diphosphate kinase (ATP:UDP) (EC 2.7.4.6), encoded by WP_010105107.1 or WP_010105654.1.
- ATP + H+ + Nicotinate D-ribonucleotide ⇌ Deamino-NAD+ + Diphosphate in the cytosol. Nicotinate-nucleotide adenylyltransferase (EC 2.7.7.18), encoded by WP_010100237.1.
- DIMP + H2O → Deoxyinosine + Phosphate in the cytosol. 5'-nucleotidase (dIMP), encoded by WP_010100687.1.
- DCMP + H2O → Deoxycytidine + Phosphate in the cytosol. 5'-nucleotidase (dCMP) (EC 3.1.3.89), encoded by WP_010100687.1.
- CMP + H2O → Cytidine + Phosphate in the cytosol. 5'-nucleotidase (CMP) (EC 3.1.3.91), encoded by WP_010100687.1.
- AMP + H2O → Adenosine + Phosphate in the cytosol. 5'-nucleotidase (AMP) (EC 3.1.3.5), encoded by WP_010100687.1.
- Adenosine + H+ + H2O → Inosine + Ammonium in the cytosol. Adenosine deaminase (EC 3.5.4.4), encoded by WP_010101367.1.
- Adenosine + ATP → ADP + AMP + H+ in the cytosol. Adenosine kinase (EC 2.7.1.74), encoded by WP_010105654.1.
- GTP + H2O → GDP + H+ + Phosphate in the cytosol. Nucleoside-triphosphatase (GTP) (EC 3.6.5.6), encoded by WP_010104701.1.
- GTP + H2O → GMP + H+ + Diphosphate in the cytosol. Nucleoside triphosphate pyrophosphorylase (gtp) (EC 3.6.1.8), encoded by WP_029554642.1.
- GTP + H2O → Guanosine + Inorganic triphosphate in the cytosol. Nucleoside triphosphate tripolyhydrolase, encoded by WP_010103338.1.
- ADP + Reduced thioredoxin → DADP + H2O + Oxidized thioredoxin in the cytosol. Ribonucleoside-diphosphate reductase (ADP) (EC 1.17.4.1), encoded by WP_010100671.1 or WP_010110309.1 or (WP_010108067.1 and WP_029554609.1).
- ATP + DAMP ⇌ ADP + DADP in the cytosol. Deoxyadenylate kinase (EC 2.7.4.3), encoded by WP_010100967.1 or WP_010105654.1.
- ATP + DADP ⇌ ADP + DATP in the cytosol. Nucleoside-diphosphate kinase (ATP:dADP) (EC 2.7.4.6), encoded by WP_010105107.1 or WP_010105654.1.
- DATP + H2O → DAMP + H+ + Diphosphate in the cytosol. Nucleoside triphosphate pyrophosphorylase (datp) (EC 3.6.1.19), encoded by WP_010108039.1.
- DAMP + H2O → Deoxyadenosine + Phosphate in the cytosol. 5'-nucleotidase (dAMP) (EC 3.1.3.89), encoded by WP_010100687.1.
- Deoxyadenosine + H+ + H2O → Deoxyinosine + Ammonium in the cytosol. Deoxyadenosine deaminase (EC 3.5.4.4), encoded by WP_010101367.1.
- GDP + Reduced thioredoxin → DGDP + H2O + Oxidized thioredoxin in the cytosol. Ribonucleoside-diphosphate reductase (GDP) (EC 1.17.4.1), encoded by WP_010100671.1 or WP_010110309.1 or (WP_010108067.1 and WP_029554609.1).
- ATP + DGMP ⇌ ADP + DGDP in the cytosol. Deoxyguanylate kinase (dGMP:ATP) (EC 2.7.4.8), encoded by WP_010105483.1 or WP_010107638.1.
- ATP + DGDP ⇌ ADP + DGTP in the cytosol. Nucleoside-diphosphate kinase (ATP:dGDP) (EC 2.7.4.6), encoded by WP_010105107.1 or WP_010105654.1.
- DGTP + H2O → DGMP + H+ + Diphosphate in the cytosol. Nucleoside triphosphate pyrophosphorylase (dgtp) (EC 3.6.1.19), encoded by WP_029554642.1.
- DGMP + H2O → Deoxyguanosine + Phosphate in the cytosol. 5'-nucleotidase (dGMP) (EC 3.1.3.89), encoded by WP_010100687.1.
- DGTP + H2O → Deoxyguanosine + Inorganic triphosphate in the cytosol. Nucleoside triphosphate tripolyhydrolase (EC 3.1.5.1), encoded by WP_010103338.1.
- Reduced thioredoxin + UDP → DUDP + H2O + Oxidized thioredoxin in the cytosol. Ribonucleoside-diphosphate reductase (UDP) (EC 1.17.4.1), encoded by WP_010100671.1 or WP_010110309.1 or (WP_010108067.1 and WP_029554609.1).
- ATP + DUDP ⇌ ADP + DUTP in the cytosol. Nucleoside-diphosphate kinase (ATP:dUDP) (EC 2.7.4.6), encoded by WP_010105107.1 or WP_010105654.1.
- DUTP + H2O → DUMP + H+ + Diphosphate in the cytosol. DUTP diphosphatase (EC 3.6.1.23), encoded by WP_010104549.1.
- DUMP + H2O → Deoxyuridine + Phosphate in the cytosol. 5'-nucleotidase (dUMP) (EC 3.1.3.89), encoded by WP_010100687.1.
- ATP + Deoxyuridine → ADP + DUMP + H+ in the cytosol. Deoxyuridine kinase (ATP:Deoxyuridine) (EC 2.7.1.21), no gene assigned.
- DUMP + 5,10-Methylenetetrahydrofolate → 7,8-Dihydrofolate + DTMP in the cytosol. Thymidylate synthase (EC 2.1.1.45), encoded by WP_040892760.1.
- ATP + DTMP ⇌ ADP + DTDP in the cytosol. DTMP kinase (EC 2.7.4.9), encoded by WP_029554402.1.
- ATP + DTDP ⇌ ADP + DTTP in the cytosol. Nucleoside-diphosphate kinase (ATP:dTDP) (EC 2.7.4.6), encoded by WP_010105107.1 or WP_010105654.1.
- DTMP + H2O → Phosphate + Thymidine in the cytosol. 5'-nucleotidase (dTMP) (EC 3.1.3.89), encoded by WP_010100687.1.
- ATP + Thymidine → ADP + DTMP + H+ in the cytosol. Thymidine kinase (ATP:thymidine) (EC 2.7.1.21), no gene assigned.
- ATP + DUMP ⇌ ADP + DUDP in the cytosol. Uridylate kinase (dUMP) (EC 2.7.4.9), encoded by WP_010105951.1 or WP_029554402.1.
- DCTP + H+ + H2O → DUTP + Ammonium in the cytosol. DCTP deaminase (EC 3.5.4.13), encoded by WP_010101365.1.
- ATP + CDP ⇌ ADP + CTP in the cytosol. Nucleoside-diphosphate kinase (ATP:CDP) (EC 2.7.4.6), encoded by WP_010105107.1 or WP_010105654.1.
- CTP + H2O → CDP + H+ + Phosphate in the cytosol. Nucleoside-triphosphatase (CTP) (EC 3.6.1.5), encoded by WP_010104701.1.
- CDP + Reduced thioredoxin → DCDP + H2O + Oxidized thioredoxin in the cytosol. Ribonucleoside-diphosphate reductase (CDP) (EC 1.17.4.1), encoded by WP_010100671.1 or WP_010110309.1 or (WP_010108067.1 and WP_029554609.1).
- ATP + DCDP ⇌ ADP + DCTP in the cytosol. Nucleoside-diphosphate kinase (ATP:dCDP) (EC 2.7.4.6), encoded by WP_010105107.1 or WP_010105654.1.

Subsystem: Nucleotide Salvage Pathway